GMP biosynthesis in Hyalella azteca

Class: Purine metabolism. Proteins placed by automatic annotation (unreviewed entries).

Other members. Genes: LOC108677839 (A0A6A0GYW7)
